A KEGG organism pathway
Organism: Spiroplasma platyhelix (Prokaryotes > Bacteria > Mycoplasmatota > Spiroplasma)
Derived from the reference map by orthology, which does not show that the pathway is active here.

## Genes
  mnmA (SPLAT_v1c04960): tRNA-specific 2-thiouridylase MnmA [K00566; EC 2.8.1.13]
  thiI (SPLAT_v1c03070): thiamine biosynthesis protein ThiI [K03151; EC 2.8.1.4]

Name of this pathway: Sulfur relay system - Spiroplasma platyhelix
KEGG pathway splt04122
Class: Genetic Information Processing > Folding, sorting and degradation
